One subsystem of AGORA2 Bacteroides acidifaciens 1e8A, a genome-scale metabolic model of Bacteroides acidifaciens 1e8A, version 2.01: 12 reactions and 11 genes.

- D-Erythrose 4-phosphate + H2O + Phosphoenolpyruvate => 2-Dehydro-3-deoxy-D-arabino-heptonate 7-phosphate + phosphate in the cytosol. 3-deoxy-D-arabino-heptulosonate 7-phosphate synthetase (EC 4.1.2.15), encoded by unknown genes and VK10_RS15055.
- 2-Dehydro-3-deoxy-D-arabino-heptonate 7-phosphate => 3-Dehydroquinate + phosphate in the cytosol. 3-dehydroquinate synthase (EC 4.2.3.4), encoded by VK10_RS07555.
- 3-Dehydroquinate => 3-Dehydroshikimate + H2O in the cytosol. 3-dehydroquinate dehydratase, irreversible (EC 4.2.1.10), encoded by VK10_RS12135.
- 3-Dehydroshikimate + H+ + NADPH <=> NADP+ + Shikimate in the cytosol. shikimate dehydrogenase (EC 1.1.1.25), encoded by VK10_RS01635.
- ATP + Shikimate => ADP + H+ + Shikimate 5-phosphate in the cytosol. shikimate kinase (EC 2.7.1.71), encoded by VK10_RS08055.
- Phosphoenolpyruvate + Shikimate 5-phosphate <=> 5-O-(1-Carboxyvinyl)-3-phosphoshikimate + phosphate in the cytosol. 3-phosphoshikimate 1-carboxyvinyltransferase (EC 2.5.1.19), encoded by VK10_RS03835.
- 5-O-(1-Carboxyvinyl)-3-phosphoshikimate => chorismate + phosphate in the cytosol. chorismate synthase (EC 4.2.3.5), encoded by VK10_RS12420.
- chorismate => Prephenate in the cytosol. chorismate mutase (EC 5.4.99.5), no gene assigned.
- L-Arogenate + Oxaloacetate <=> L-aspartate + Prephenate in the cytosol. L-arogenate:2-oxoglutarate aminotransferase (EC 2.6.1.57), encoded by VK10_RS15060.
- H+ + Prephenate => CO2 + H2O + keto-phenylpyruvate in the cytosol. prephenate dehydratase (EC 4.2.1.51), encoded by VK10_RS15065.
- 2-Oxoglutarate + L-phenylalanine <=> L-glutamate + keto-phenylpyruvate in the cytosol. Phenylalanine Transaminase (EC 2.6.1.1, 2.6.1.42, 2.6.1.5, 2.6.1.57, 2.6.1.58, 2.6.1.9), encoded by VK10_RS15060 or (unknown gene and VK10_RS19040).
- 4-Hydroxy-2-oxopentanoate => Acetaldehyde + Pyruvate in the cytosol. 4-hydroxy-2-oxopentanoate aldolase (EC 4.1.3.39), encoded by VK10_RS02640.

Genes: VK10_RS12420, VK10_RS15055, VK10_RS07555, VK10_RS12135, VK10_RS02640, VK10_RS15060, VK10_RS19040, VK10_RS15065, VK10_RS03835, VK10_RS01635, VK10_RS08055

Subsystem: Phenylalanine metabolism